Isopentenyl diphosphate biosynthesis via DXP pathway in Mycobacterium adipatum

Class: Isoprenoid biosynthesis. Proteins placed by automatic annotation (unreviewed entries).

Sub-pathway: isopentenyl diphosphate from 1-deoxy-D-xylulose 5-phosphate
Step 1 of 6: 1-deoxy-D-xylulose-5-phosphate reductoisomerase (EC 1.1.1.267). Genes: dxr (A7U43_19590, A0A172UPZ5)
  2-C-methyl-D-erythritol 4-phosphate + NADP(+) = 1-deoxy-D-xylulose 5-phosphate + NADPH + H(+) [RHEA:13717]
Step 3 of 6: 4-(cytidine 5'-diphospho)-2-C-methyl-D-erythritol kinase (EC 2.7.1.148). Genes: ispE (A7U43_24080, A0A172URY1)
  4-CDP-2-C-methyl-D-erythritol + ATP = 4-CDP-2-C-methyl-D-erythritol 2-phosphate + ADP + H(+) [RHEA:18437]
Step 4 of 6: 2-C-methyl-D-erythritol 2,4-cyclodiphosphate synthase (EC 4.6.1.12). Genes: ispF (A7U43_06470, A0A172UIZ0)
  4-CDP-2-C-methyl-D-erythritol 2-phosphate = 2-C-methyl-D-erythritol 2,4-cyclic diphosphate + CMP [RHEA:23864]
Step 5 of 6: (E)-4-hydroxy-3-methylbut-2-enyl-diphosphate synthase (flavodoxin) (EC 1.17.7.3). Genes: ispG (A7U43_19580, A0A172UQK3)
  (2E)-4-hydroxy-3-methylbut-2-enyl diphosphate + oxidized [flavodoxin] + H2O + 2 H(+) = 2-C-methyl-D-erythritol 2,4-cyclic diphosphate + reduced [flavodoxin] [RHEA:43604]
Step 6 of 6: 4-hydroxy-3-methylbut-2-enyl diphosphate reductase (EC 1.17.7.4). Genes: ispH (A7U43_09360, A0A172UJX4)
  isopentenyl diphosphate + 2 oxidized [2Fe-2S]-[ferredoxin] + H2O = (2E)-4-hydroxy-3-methylbut-2-enyl diphosphate + 2 reduced [2Fe-2S]-[ferredoxin] + 2 H(+) [RHEA:24488]
  dimethylallyl diphosphate + 2 oxidized [2Fe-2S]-[ferredoxin] + H2O = (2E)-4-hydroxy-3-methylbut-2-enyl diphosphate + 2 reduced [2Fe-2S]-[ferredoxin] + 2 H(+) [RHEA:24825]
